# MAPK signaling pathway - fly - Myotis lucifugus (little brown bat)
KEGG pathway mlf04013
Organism: Myotis lucifugus (little brown bat) (Eukaryotes > Animals > Mammals > Chiroptera)
Derived from the reference map by orthology, which does not show that the pathway is active here.
Class: Environmental Information Processing > Signal transduction

The mitogen-activated protein kinase (MAPK) signaling cascades that are highly conserved from yeast to mammals use protein phosphorylation to convey signals intracellularly, and play a crucial role in mitosis, apoptosis, motility and metabolism. In fruit fly, three major classes of MAPK pathways have been distinguished with little or no redundancy, including extracellular signal-regulated kinase (ERK) / Rolled, c-Jun N-terminal kinase (JNK) / Bsk, and p38 kinase. Signals from growth factors or mitogens are dominantly transduced by the ERK pathway, whereas the JNK and p38 pathways are activated mostly by environmental stresses. The MAPK signaling cascades are typically linked to regulation of gene expression, because transcription factors are often the targets of regulatory phosphorylation events.

Interactions and regulation (reference wiring, genes placed by orthology)
  Key: -> activation, -| inhibition, => induced expression, =| repressed expression, --- binding, -+- dissociation, ..> indirect effect, -/- lost interaction, ... state change.
  EGFR -> SHC1
  SHC1 -> SOS2/SOS1
  SOS2/SOS1 -> KRAS
  KRAS -> BRAF
  BRAF --- YWHAZ/YWHAQ/YWHAB
  BRAF phosphorylates MAP2K1
  MAP2K1 phosphorylates MAPK1/MAPK3
  MAPK1/MAPK3 -| CIC; TLE3 group (TLE3, TLE2, TLE6, TLE4, TLE1); ETV6/102433561 [ETV6_7] (phosphorylation)
  MAPK1/MAPK3 phosphorylates ETS1
  ETS1 => PROX1
  TLE3 group =| NR2E1
  CIC =| NR2E1
  ETV6/102433561 [ETV6_7] =| PROX1
  RASA1 -| KRAS
  ROS1 -> GRB2; PTPN11
  GRB2 -> SOS2/SOS1
  PTPN11 -> GRB2
  SPRY2 -| GRB2
  SPRY2 -> RASA3
  RASA3 -| KRAS
  PPP2CB/PPP2CA dephosphorylates KSR2 and BRAF
  KSR2 --- YWHAZ/YWHAQ/YWHAB
  CNKSR2 -> BRAF
  CNKSR2 --- SAMD12
  IPO7 -> MAPK1/MAPK3
  XPO1 -| ETV6/102433561 [ETV6_7]
  SIAH1/102430783 [SIAH1]/102441671 [SIAH1] --- TBL1XR1/TBL1X/102436492 [TBL1]
  SIAH1/102430783 [SIAH1]/102441671 [SIAH1] -> UBE2D1 group (UBE2D1, UBE2D2, UBE2D4, UBE2D3, 102419305 [UBE2D])
  FRK phosphorylates DOK2
  SRC phosphorylates DOK2
  TEC phosphorylates DOK2
  RREB1 -| JUN
  JUN => BMP4; PFN3 group (PFN3, PFN4, PFN2, PFN1); DUSP10/102439641 [DUSP10]
  DUSP10/102439641 [DUSP10] -| MAPK9/MAPK8/MAPK10 (dephosphorylation)
  MAPK9/MAPK8/MAPK10 phosphorylates JUN
  MAPK9/MAPK8/MAPK10 -| ETV6/102433561 [ETV6_7] (phosphorylation)
  ETV6/102433561 [ETV6_7] =| BMP4; PFN3 group; DUSP10/102439641 [DUSP10]
  RAC1 -> TNIK; MAP3K9
  TNIK phosphorylates MAP3K9 and MAP3K7
  TNIK --- TRAF6
  TRAF6 --- MAP3K7
  MAP3K7 phosphorylates MAP2K7 and MAP2K4
  MAP2K4 phosphorylates MAPK9/MAPK8/MAPK10
  MAP2K7 phosphorylates MAPK9/MAPK8/MAPK10
  MAP3K9 phosphorylates MAP2K7
  PPM1B -| MAP3K9; MAP3K7 (dephosphorylation)
  STRN/STRN3 --- MAPK9/MAPK8/MAPK10; MAP2K7; JUN
  CYLD -> TRAF6
  TAB2 --- TRAF6; MAP3K7
  BMP4 -> BMPR1B
  BMPR1B ..> MAPK14/102438914 [P38]
  MAPK14/102438914 [P38] phosphorylates ATF2 and MEF2A
  MAPK14/102438914 [P38] => TBX2 (indirect effect)
  ATF2 => DUOX2/DUOX1
  MEF2A => SOD2

Genes
  ETS1 (102437429): protein C-ets-1 isoform X1 [K02678]
  SOS2 (102437531): son of sevenless homolog 2 isoform X1 [K03099]
  SOS1 (102442926): son of sevenless homolog 1 [K03099]
  TRAF6 (102436804): TNF receptor-associated factor 6 [K03175; EC 2.3.2.27]
  ETV6 (102426557): ETS translocation variant 6/7 [K03211]
  102433561: ETS translocation variant 6/7 [K03211]
  RASA1 (102443135): ras GTPase-activating protein 1 [K04352]
  EGFR (102435209): epidermal growth factor receptor [K04361; EC 2.7.10.1]
  GRB2 (102421027): growth factor receptor-bound protein 2 isoform X1 [K04364]
  BRAF (102435241): LOW QUALITY PROTEIN: serine/threonine-protein kinase B-raf [K04365; EC 2.7.11.1]
  MAP2K1 (102417411): dual specificity mitogen-activated protein kinase kinase 1 isoform X2 [K04368; EC 2.7.12.2]
  MAPK1 (102417755): mitogen-activated protein kinase 1 [K04371; EC 2.7.11.24]
  MAPK3 (102422236): mitogen-activated protein kinase 3 [K04371; EC 2.7.11.24]
  PPP2CB (102430803): serine/threonine-protein phosphatase 2A catalytic subunit beta isoform isoform X1 [K04382; EC 3.1.3.16]
  PPP2CA (102432188): serine/threonine-protein phosphatase 2A catalytic subunit alpha isoform [K04382; EC 3.1.3.16]
  RAC1 (102435667): ras-related C3 botulinum toxin substrate 1 isoform X1 [K04392]
  TAB2 (102439412): TGF-beta-activated kinase 1 and MAP3K7-binding protein 2 isoform X1 [K04404]
  MAP3K9 (102441121): LOW QUALITY PROTEIN: mitogen-activated protein kinase kinase kinase 9 [K04417; EC 2.7.11.25]
  MAP3K5 (102439932): LOW QUALITY PROTEIN: mitogen-activated protein kinase kinase kinase 5 [K04426; EC 2.7.11.25]
  MAP3K7 (102429407): mitogen-activated protein kinase kinase kinase 7 isoform X1 [K04427; EC 2.7.11.25]
  MAP3K4 (102426152): mitogen-activated protein kinase kinase kinase 4 [K04428; EC 2.7.11.25]
  MAP2K4 (102438357): dual specificity mitogen-activated protein kinase kinase 4 [K04430; EC 2.7.12.2]
  MAP2K7 (102429748): dual specificity mitogen-activated protein kinase kinase 7 isoform X1 [K04431; EC 2.7.12.2]
  MAPK9 (102418507): mitogen-activated protein kinase 9 isoform X1 [K04440; EC 2.7.11.24]
  MAPK8 (102430582): mitogen-activated protein kinase 8 isoform X1 [K04440; EC 2.7.11.24]
  MAPK10 (102437455): mitogen-activated protein kinase 10 isoform X1 [K04440; EC 2.7.11.24]
  MAPK14 (102437934): mitogen-activated protein kinase 14 isoform X1 [K04441; EC 2.7.11.24]
  102438914: mitogen-activated protein kinase 12 [K04441; EC 2.7.11.24]
  JUN (102437415): LOW QUALITY PROTEIN: transcription factor AP-1 [K04448]
  ATF2 (102418405): cyclic AMP-dependent transcription factor ATF-2 isoform X1 [K04450]
  PPM1B (102438260): protein phosphatase 1B isoform X3 [K04461; EC 3.1.3.16]
  TLE3 (102418857): transducin-like enhancer protein 3 isoform X6 [K04497]
  TLE2 (102424658): transducin-like enhancer protein 2 isoform X1 [K04497]
  TLE6 (102425598): transducin-like enhancer protein 6 [K04497]
  TLE4 (102426053): transducin-like enhancer protein 4 isoform X4 [K04497]
  TLE1 (102429567): transducin-like enhancer protein 1 isoform X1 [K04497]
  SIAH1 (102418970): E3 ubiquitin-protein ligase SIAH1 isoform X2 [K04506; EC 2.3.2.27]
  102430783: E3 ubiquitin-protein ligase SIAH1-like [K04506; EC 2.3.2.27]
  102441671: LOW QUALITY PROTEIN: E3 ubiquitin-protein ligase Siah1-like [K04506; EC 2.3.2.27]
  TBL1XR1 (102418056): LOW QUALITY PROTEIN: F-box-like\/WD repeat-containing protein TBL1XR1 [K04508]
  TBL1X (102427398): F-box-like\/WD repeat-containing protein TBL1X isoform X1 [K04508]
  102436492: F-box-like\/WD repeat-containing protein TBL1X [K04508]
  SOD2 (102424669): superoxide dismutase [Mn], mitochondrial isoform X1 [K04564; EC 1.15.1.1]
  BMP4 (102436795): bone morphogenetic protein 4 isoform X1 [K04662]
  ROS1 (102423075): LOW QUALITY PROTEIN: proto-oncogene tyrosine-protein kinase ROS [K05088; EC 2.7.10.1]
  SRC (102430207): proto-oncogene tyrosine-protein kinase Src isoform X1 [K05704; EC 2.7.10.2]
  PFN3 (102422517): profilin-3 [K05759]
  PFN4 (102424873): profilin-4 [K05759]
  PFN2 (102426164): profilin-2 [K05759]
  PFN1 (102442414): profilin-1 [K05759]
  SHC1 (102430334): SHC-transforming protein 1 isoform X2 [K06279]
  102419305: ubiquitin-conjugating enzyme E2 D3 [K06689; EC 2.3.2.23]
  UBE2D1 (102422710): ubiquitin-conjugating enzyme E2 D1 isoform X2 [K06689; EC 2.3.2.23]
  UBE2D2 (102432187): ubiquitin-conjugating enzyme E2 D2 isoform X1 [K06689; EC 2.3.2.23]
  UBE2D4 (102433341): ubiquitin-conjugating enzyme E2 D4 isoform X1 [K06689; EC 2.3.2.23]
  UBE2D3 (102436579): ubiquitin-conjugating enzyme E2 D3 isoform X4 [K06689; EC 2.3.2.23]
  PTPN11 (102420806): tyrosine-protein phosphatase non-receptor type 11 [K07293; EC 3.1.3.48]
  TEC (102419342): tyrosine-protein kinase Tec isoform X1 [K07364; EC 2.7.10.2]
  KRAS (102431999): GTPase KRas isoform X1 [K07827]
  NR2E1 (102433181): nuclear receptor subfamily 2 group E member 1 [K08545]
  CYLD (102438079): ubiquitin carboxyl-terminal hydrolase CYLD isoform X3 [K08601; EC 3.4.19.12]
  TNIK (102416861): TRAF2 and NCK-interacting protein kinase isoform X1 [K08840; EC 2.7.11.1]
  FRK (102426666): tyrosine-protein kinase FRK [K08892; EC 2.7.10.2]
  MEF2A (102428655): MADS-box transcription enhancer factor 2A [K09260]
  TBX2 (102420458): T-box protein 2 [K10176]
  RASA3 (102431629): ras GTPase-activating protein 3 [K12380]
  DUOX2 (102431860): dual oxidase 2 [K13411; EC 1.6.3.1, 1.11.1.-]
  DUOX1 (102435194): LOW QUALITY PROTEIN: dual oxidase 1 [K13411; EC 1.6.3.1, 1.11.1.-]
  BMPR1B (102427396): bone morphogenetic protein receptor type-1B [K13578; EC 2.7.11.30]
  XPO1 (102433726): exportin-1 isoform X1 [K14290]
  YWHAZ (102422727): 14-3-3 protein zeta/delta isoform X1 [K16197]
  YWHAQ (102425387): 14-3-3 protein theta [K16197]
  YWHAB (102430844): 14-3-3 protein beta/alpha isoform X4 [K16197]
  SPRY2 (102431341): protein sprouty homolog 2 [K17383]
  CNKSR2 (102433839): connector enhancer of kinase suppressor of Ras 2 [K17536]
  STRN (102428329): striatin 1/3/4 [K17608]
  STRN3 (102434680): striatin 1/3/4 [K17608]
  KSR2 (102438649): LOW QUALITY PROTEIN: kinase suppressor of Ras 2 [K18529; EC 2.7.11.1]
  RREB1 (102435459): ras-responsive element-binding protein 1 [K20210]
  PROX1 (102426600): prospero homeobox 1 [K20211]
  DUSP10 (102432273): dual specificity protein phosphatase 10 [K20216; EC 3.1.3.16, 3.1.3.48]
  102439641: dual specificity protein phosphatase 10 [K20216; EC 3.1.3.16, 3.1.3.48]
  IPO7 (102417076): importin-7 isoform X1 [K20223]
  CIC (102423343): capicua transcriptional repressor [K20225]
  DOK2 (102427384): docking protein 2 [K20234]
  SAMD12 (102441689): sterile alpha motif domain-containing protein 10/12 [K28209]
